One subsystem of 1841863.17 (emmamglass/ProbioticsAndWomensHealth), a genome-scale metabolic model of Gordonibacter massiliensis (ex Traore et al. 2017): 25 reactions and 40 genes.
The model file names no subsystems; reactions are grouped by the subsystem or pathway that their identifiers have in BiGG, VMH, KEGG or MetaCyc, so a group may be only a fragment of its pathway.
Identifiers like tbz:BK011_03200 are KEGG genes, often of other species, which seem to stand in for this genome's matching genes.

reaction | equation | compartment | EC | gene rule | PMID
Itp:Oxaloacetate Carboxy-Lyase (Adding Itp; Phosphoenolpyruvate-Forming) | Oxaloacetate + ITP → CO2 + Phosphoenolpyruvate + IDP | cytosol | 4.1.1.32 | tbz:BK011_03200 | -
Gtp:Oxaloacetate Carboxy-Lyase (Adding Gtp;Phosphoenolpyruvate-Forming) | Oxaloacetate + GTP ⇌ GDP + CO2 + Phosphoenolpyruvate | cytosol | 4.1.1.32 | tbz:BK011_03200 | -
ATP:pyruvate 2-O-phosphotransferase | ADP + Phosphoenolpyruvate + H+ ⇌ ATP + Pyruvate | cytosol | 2.7.1.40 | ele:Elen_1115 | -
pyruvate synthase | CoA + Pyruvate + 2 Oxidizedferredoxin ⇌ Acetyl-CoA + 2 Reducedferredoxin + CO2 + H+ | cytosol | 1.2.7.-, 1.2.7.1 | ele:Elen_2143 or barb:AOA66_1457 or ele:Elen_0416 or pbf:CFX0092_A0464 or eyy:EGYY_23120 or gpa:GPA_10320 or gpa:GPA_10330 or tmm:Tmari_1767 or ddt:AAY81_05200 or gpa:GPA_28800 or ele:Elen_1705 | -
DIHYDLIPACETRANS-RXN | Dihydrolipoamide + Acetyl-CoA ⇌ S-Acetyldihydrolipoamide + CoA | cytosol | 2.3.1.12 | vmo:VMUT_1161 | -
(S)-Lactate:NAD+ oxidoreductase | L-Lactate + NAD ⇌ NADH + Pyruvate + H+ | cytosol | 1.1.1.27 | eyy:EGYY_05450 | -
pyruvate dehydrogenase E1 component alpha subunit | Pyruvate + TPP + H+ → CO2 + 2-Hydroxyethyl-ThPP | cytosol | 1.2.4.1, 2.2.1.6, 4.1.1.1 | eyy:EGYY_18330 or puf:UFO1_4183 or ele:Elen_1876 | -
14-3-2-protein | 2-Phospho-D-glycerate ⇌ H2O + Phosphoenolpyruvate | cytosol | 4.2.1.11 | ele:Elen_2794 | -
2-Phospho-D-glycerate 2,3-phosphomutase | 3-Phosphoglycerate ⇌ 2-Phospho-D-glycerate | cytosol | 5.4.2.1, 5.4.2.11, 5.4.2.12 | ele:Elen_1776 | -
ALCOHOL-DEHYDROG-RXN | Ethanol + NAD ⇌ NADH + H+ + Acetaldehyde | cytosol | 1.1.1.1, 1.1.1.71 | ele:Elen_2478 | -
Aldehyde Dehydrogenase, Putative (Aldh) | Acetaldehyde + H2O + NAD ⇌ NADH + Acetate + 2 H+ | cytosol | 1.2.1.3, 1.2.1.5 | gpa:GPA_02080 or ele:Elen_2479 | -
Acetyl-Coa Synthetase | ATP + CoA + Acetate → PPi + AMP + Acetyl-CoA + H+ | cytosol | 6.2.1.1 | eyy:EGYY_13450 or eyy:EGYY_13520 or rch:RUM_09930 or ele:Elen_0706 | -
Phosphoglucomutase | Glucose-1-phosphate ⇌ D-glucose-6-phosphate | cytosol | 5.4.2.2, 5.4.2.5 | salx:SALLE_v1c03860 or glo:Glov_1605 | -
Glucose-6-Phosphate Isomerase | D-glucose-6-phosphate ⇌ beta-D-Glucose 6-phosphate | cytosol | 5.1.3.15, 5.3.1.9 | gpa:GPA_11670 | -
Glucose-6-Phosphate Isomerase | beta-D-Glucose 6-phosphate ⇌ D-fructose-6-phosphate | cytosol | 5.3.1.9 | gpa:GPA_11670 | -
Glucokinase | ATP + beta-D-Glucose ⇌ ADP + H+ + beta-D-Glucose 6-phosphate | cytosol | 2.7.1.1, 2.7.1.2 | pcat:Pcatena_01400 | -
3-PGK | ATP + 3-Phosphoglycerate ⇌ ADP + 1,3-Bisphospho-D-glycerate | cytosol | 2.7.2.3 | ele:Elen_1778 | -
3-phosphoglyceraldehyde dehydrogenase | NAD + Phosphate + Glyceraldehyde3-phosphate ⇌ 1,3-Bisphospho-D-glycerate + NADH + H+ | cytosol | 1.2.1.12, 1.2.1.59 | ele:Elen_1779 | -
Aldose 1-epimerase | D-Glucose ⇌ beta-D-Glucose | cytosol | 5.1.3.3 | rop:ROP_50570 | -
ATP:alpha-D-glucose 6-phosphotransferase | ATP + ALPHA-D-GLUCOSE ⇌ ADP + H+ + 6-O-phosphonato-alpha-D-glucopyranose | cytosol | 2.7.1.1, 2.7.1.2 | pcat:Pcatena_01400 | -
RXN-6182 | 6-O-phosphonato-alpha-D-glucopyranose ⇌ 6-O-phosphonato-beta-D-fructofuranose | cytosol | 5.3.1.9 | gpa:GPA_11670 | -
D-fructose 1,6-diphosphatase | 1,6-di-O-phosphonato-beta-D-fructofuranose + H2O ⇌ 6-O-phosphonato-beta-D-fructofuranose + Phosphate | cytosol | 3.1.3.11 | cbac:JI75_03870 or eyy:EGYY_16190 | -
6-phosphofructokinase | ATP + 6-O-phosphonato-beta-D-fructofuranose ⇌ ADP + H+ + 1,6-di-O-phosphonato-beta-D-fructofuranose | cytosol | 2.7.1.11 | gpa:GPA_09350 | -
1,6-Diphosphofructose aldolase | 1,6-di-O-phosphonato-beta-D-fructofuranose ⇌ Glycerone-phosphate + Glyceraldehyde3-phosphate | cytosol | 4.1.2.13 | ele:Elen_2983 or ele:Elen_1230 | -
Triosephosphate Isomerase | Glyceraldehyde3-phosphate ⇌ Glycerone-phosphate | cytosol | 5.3.1.1 | ele:Elen_1777 | -

Genes: tbz:BK011_03200, ele:Elen_2143, barb:AOA66_1457, ele:Elen_0416, pbf:CFX0092_A0464, eyy:EGYY_23120, gpa:GPA_10320, gpa:GPA_10330, tmm:Tmari_1767, ddt:AAY81_05200, gpa:GPA_28800, ele:Elen_1705, ele:Elen_1776, cbac:JI75_03870, eyy:EGYY_16190, gpa:GPA_02080, ele:Elen_2479, eyy:EGYY_13450, eyy:EGYY_13520, rch:RUM_09930, ele:Elen_0706, ele:Elen_1115, ele:Elen_2794, ele:Elen_1779, ele:Elen_1777, ele:Elen_2478, salx:SALLE_v1c03860, glo:Glov_1605, eyy:EGYY_05450, ele:Elen_1778, gpa:GPA_11670, vmo:VMUT_1161, eyy:EGYY_18330, puf:UFO1_4183, ele:Elen_1876, rop:ROP_50570, ele:Elen_2983, ele:Elen_1230, gpa:GPA_09350, pcat:Pcatena_01400

Subsystem: Glycolysis / Gluconeogenesis